A KEGG organism pathway
Organism: Myotis lucifugus (little brown bat) (Eukaryotes > Animals > Mammals > Chiroptera)
Projected from a reference pathway through KEGG orthologs, so not all of it need apply to this organism.

## Reaction sequence 1
1) Uracil <=> 5,6-Dihydrouracil. 5,6-Dihydrouracil + NADP+ <=> Uracil + NADPH + H+ (R00978, EC 1.3.1.2). Catalysed by dihydropyrimidine dehydrogenase (NADP+): 102434586.
2) 5,6-Dihydrouracil <=> 3-Ureidopropionate. 5,6-Dihydrouracil + H2O <=> 3-Ureidopropionate (R02269, EC 3.5.2.2). Catalysed by dihydropyrimidinase: DPYS (102418677).
3) 3-Ureidopropionate => beta-Alanine. 3-Ureidopropionate + H2O <=> beta-Alanine + CO2 + Ammonia (R00905, EC 3.5.1.6). Catalysed by beta-ureidopropionase: UPB1 (102427625).
4) New starting compound: Thymine <=> (R)-5,6-Dihydrothymine. (R)-5,6-Dihydrothymine + NADP+ <=> Thymine + NADPH + H+ (R01415, EC 1.3.1.2). Catalysed by dihydropyrimidine dehydrogenase (NADP+): 102434586.
5) (R)-5,6-Dihydrothymine <=> (R)-3-Ureidoisobutyrate. (R)-5,6-Dihydrothymine + H2O <=> (R)-3-Ureidoisobutyrate (R03055, EC 3.5.2.2). Catalysed by dihydropyrimidinase: DPYS.
6) (R)-3-Ureidoisobutyrate => (R)-3-Amino-2-methylpropanoate. (R)-3-Ureidoisobutyrate + H2O <=> (R)-3-Amino-2-methylpropanoate + CO2 + Ammonia (R04666, EC 3.5.1.6). Catalysed by beta-ureidopropionase: UPB1.

## Reaction sequence 2
1) UDP => dUDP. dUDP + Thioredoxin disulfide + H2O <=> Thioredoxin + UDP (R02018, EC 1.17.4.1). Catalysed by ribonucleoside-diphosphate reductase subunit M1: RRM1 (102423105); ribonucleoside-diphosphate reductase subunit M2: RRM2B (102418042), RRM2 (102426860).
2) dUDP <=> dUTP. ATP + dUDP <=> ADP + dUTP (R02331, EC 2.7.4.6). Catalysed by nucleoside-diphosphate kinase: NME4 (102420296), 102421724, NME7 (102428823), 102433716, NME3 (102441047), 106699533; adenylate/nucleoside-diphosphate kinase: 102426895, AK9 (102443033).
3) dUTP => dUMP. dUTP + H2O <=> dUMP + Diphosphate (R02100, EC 3.6.1.23). Catalysed by dUTP diphosphatase: DUT (102423556), 102442995.
4) dUMP => dTMP. dUMP + 5,10-Methylenetetrahydrofolate <=> Dihydrofolate + dTMP (R02101, EC 2.1.1.45). Catalysed by thymidylate synthase: TYMS (102441362).
5) dTMP => dTDP. ATP + dTMP <=> ADP + dTDP (R02094, EC 2.7.4.9). Catalysed by dTMP kinase: DTYMK (102421817).
6) dTDP <=> dTTP. ATP + dTDP <=> ADP + dTTP (R02093, EC 2.7.4.6). Catalysed by nucleoside-diphosphate kinase: NME4, 102421724, NME7, 102433716, NME3, 106699533; adenylate/nucleoside-diphosphate kinase: 102426895, AK9.

## Reaction sequence 3
1) UMP <=> UDP. ATP + UMP <=> ADP + UDP (R00158, EC 2.7.4.14). Catalysed by UMP-CMP kinase: CMPK1 (102434801); UMP-CMP kinase 2, mitochondrial: CMPK2 (102427332).
2) UDP <=> UTP. ATP + UDP <=> ADP + UTP (R00156, EC 2.7.4.6). Catalysed by nucleoside-diphosphate kinase: NME4, 102421724, NME7, 102433716, NME3, 106699533; adenylate/nucleoside-diphosphate kinase: 102426895, AK9.
3) UTP => CTP. ATP + UTP + Ammonia <=> ADP + Orthophosphate + CTP (R00571, EC 6.3.4.2). Catalysed by CTP synthase: CTPS2 (102417377), CTPS1 (102434689). Alternatively: ATP + UTP + L-Glutamine + H2O <=> ADP + Orthophosphate + CTP + L-Glutamate (R00573, EC 6.3.4.2). Catalysed by CTP synthase: CTPS2, CTPS1.
4) CTP <=> CDP. ATP + CDP <=> ADP + CTP (R00570, EC 2.7.4.6). Catalysed by nucleoside-diphosphate kinase: NME4, 102421724, NME7, 102433716, NME3, 106699533; adenylate/nucleoside-diphosphate kinase: 102426895, AK9.

## Reaction sequence 4
1) ADP => dADP. dADP + Thioredoxin disulfide + H2O <=> Thioredoxin + ADP (R02017, EC 1.17.4.1). Catalysed by ribonucleoside-diphosphate reductase subunit M1: RRM1; ribonucleoside-diphosphate reductase subunit M2: RRM2B, RRM2.
2) dADP => dATP. ATP + dADP <=> ADP + dATP (R01137, EC 2.7.4.6). Catalysed by nucleoside-diphosphate kinase: NME4, 102421724, NME7, 102433716, NME3, 106699533; adenylate/nucleoside-diphosphate kinase: 102426895, AK9.
3) New starting compound: GDP => dGDP. dGDP + Thioredoxin disulfide + H2O <=> GDP + Thioredoxin (R02019, EC 1.17.4.1). Catalysed by ribonucleoside-diphosphate reductase subunit M1: RRM1; ribonucleoside-diphosphate reductase subunit M2: RRM2B, RRM2.
4) dGDP => dGTP. ATP + dGDP <=> ADP + dGTP (R01857, EC 2.7.4.6). Catalysed by nucleoside-diphosphate kinase: NME4, 102421724, NME7, 102433716, NME3, 106699533; adenylate/nucleoside-diphosphate kinase: 102426895, AK9.
5) New starting compound: CDP => dCDP. dCDP + Thioredoxin disulfide + H2O <=> Thioredoxin + CDP (R02024, EC 1.17.4.1). Catalysed by ribonucleoside-diphosphate reductase subunit M1: RRM1; ribonucleoside-diphosphate reductase subunit M2: RRM2B, RRM2.
6) dCDP <=> dCTP. ATP + dCDP <=> ADP + dCTP (R02326, EC 2.7.4.6). Catalysed by nucleoside-diphosphate kinase: NME4, 102421724, NME7, 102433716, NME3, 106699533; adenylate/nucleoside-diphosphate kinase: 102426895, AK9.
7) New starting compound: UDP => dUDP. Reaction R02018 (RRM1, RRM2B, RRM2), as in step 1 of reaction sequence 2.
8) dUDP <=> dUTP. Reaction R02331 (NME4, 102421724, NME7, 102433716, NME3, 106699533, 102426895, AK9), as in step 2 of reaction sequence 2.

## Reaction sequence 5
1) L-Glutamine => Carbamoyl phosphate. 2 ATP + L-Glutamine + HCO3- + H2O <=> 2 ADP + Orthophosphate + L-Glutamate + Carbamoyl phosphate (R00575, EC 6.3.5.5). Catalysed by carbamoyl-phosphate synthase / aspartate carbamoyltransferase / dihydroorotase: CAD (102440221).
2) Carbamoyl phosphate => N-Carbamoyl-L-aspartate. Carbamoyl phosphate + L-Aspartate <=> Orthophosphate + N-Carbamoyl-L-aspartate (R01397, EC 2.1.3.2). Catalysed by carbamoyl-phosphate synthase / aspartate carbamoyltransferase / dihydroorotase: CAD.
3) N-Carbamoyl-L-aspartate <=> (S)-Dihydroorotate. (S)-Dihydroorotate + H2O <=> N-Carbamoyl-L-aspartate (R01993, EC 3.5.2.3). Catalysed by carbamoyl-phosphate synthase / aspartate carbamoyltransferase / dihydroorotase: CAD.
4) (S)-Dihydroorotate <=> Orotate. (S)-Dihydroorotate + Quinone <=> Orotate + Hydroquinone (R01868, EC 1.3.5.2). Catalysed by dihydroorotate dehydrogenase: DHODH (102438824).
5) Orotate + 5-Phospho-alpha-D-ribose 1-diphosphate <=> Orotidine 5'-phosphate. Orotidine 5'-phosphate + Diphosphate <=> Orotate + 5-Phospho-alpha-D-ribose 1-diphosphate (R01870, EC 2.4.2.10). Catalysed by uridine monophosphate synthetase: UMPS (102441945).
6) Orotidine 5'-phosphate => UMP. Orotidine 5'-phosphate <=> UMP + CO2 (R00965, EC 4.1.1.23). Catalysed by uridine monophosphate synthetase: UMPS.

## Further reactions
* UMP => Uridine. UMP + H2O <=> Uridine + Orthophosphate (R00963, EC 3.1.3.5). Catalysed by 5'-nucleotidase: NT5C2 (102419112), 102427533, NT5C (102428652), 102430318, NT5C1A (102438549); 5'-nucleotidase: NT5E (102434837).
* Uridine => UMP. ATP + Uridine <=> ADP + UMP (R00964, EC 2.7.1.48). Catalysed by uridine kinase: 102417227, UCK2 (102428854), UCKL1 (111822964).
* Uridine => UMP. UTP + Uridine <=> UDP + UMP (R00967). Catalysed by uridine kinase: 102417227, UCK2, UCKL1.
* Uridine => UMP. GTP + Uridine <=> GDP + UMP (R00968, EC 2.7.1.48). Catalysed by uridine kinase: 102417227, UCK2, UCKL1.
* Uridine => UMP. ITP + Uridine <=> IDP + UMP (R00970). Catalysed by uridine kinase: 102417227, UCK2, UCKL1.
* Uridine <=> Uracil. Uridine + Orthophosphate <=> Uracil + alpha-D-Ribose 1-phosphate (R01876, EC 2.4.2.3). Catalysed by uridine phosphorylase: UPP2 (102434342).
* Uridine => UMP. dGTP + Uridine <=> dGDP + UMP (R01880). Catalysed by uridine kinase: 102417227, UCK2, UCKL1.
* Uridine => UMP. dTTP + Uridine <=> dTDP + UMP (R02097). Catalysed by uridine kinase: 102417227, UCK2, UCKL1.
* Uridine => UMP. dCTP + Uridine <=> dCDP + UMP (R02327). Catalysed by uridine kinase: 102417227, UCK2, UCKL1.
* Uridine => UMP. dUTP + Uridine <=> dUDP + UMP (R02332). Catalysed by uridine kinase: 102417227, UCK2, UCKL1.
* UDP => UMP. UDP + H2O <=> UMP + Orthophosphate (R00155, EC 3.6.1.5, 3.6.1.6). Catalysed by apyrase: ENTPD1 (102437086), ENTPD3 (102442174); ectonucleoside triphosphate diphosphohydrolase 5/6: ENTPD5 (102419532), ENTPD6 (102432978); ectonucleoside triphosphate diphosphohydrolase 4: ENTPD4 (102425478).
* dUMP => dUDP. ATP + dUMP <=> ADP + dUDP (R02098, EC 2.7.4.9). Catalysed by dTMP kinase: DTYMK.
* dUMP => Deoxyuridine. dUMP + H2O <=> Deoxyuridine + Orthophosphate (R02102, EC 3.1.3.5, 3.1.3.89). Catalysed by 5'-nucleotidase: NT5C2, 102427533, NT5C, 102430318, NT5C1A; 5'-deoxynucleotidase: HDDC2 (102434284); 5'-nucleotidase: NT5E.
* Deoxyuridine => dUMP. ATP + Deoxyuridine <=> ADP + dUMP (R02099, EC 2.7.1.21). Catalysed by thymidine kinase: TK2 (102428100), TK1 (102440174).
* Deoxyuridine <=> Uracil. Deoxyuridine + Orthophosphate <=> Uracil + 2-Deoxy-D-ribose 1-phosphate (R02484, EC 2.4.2.3, 2.4.2.4). Catalysed by uridine phosphorylase: UPP2; thymidine phosphorylase: TYMP (102425315).
* dTMP => Thymidine. dTMP + H2O <=> Thymidine + Orthophosphate (R01569, EC 3.1.3.5, 3.1.3.89). Catalysed by 5'-nucleotidase: NT5C2, 102427533, NT5C, 102430318, NT5C1A; 5'-deoxynucleotidase: HDDC2; 5'-nucleotidase: NT5E.
* Thymidine => dTMP. ATP + Thymidine <=> ADP + dTMP (R01567, EC 2.7.1.21). Catalysed by thymidine kinase: TK2, TK1.
* Thymidine <=> Thymine + 2-Deoxy-D-ribose 1-phosphate. Thymidine + Orthophosphate <=> Thymine + 2-Deoxy-D-ribose 1-phosphate (R01570, EC 2.4.2.4). Catalysed by thymidine phosphorylase: TYMP.
* dTDP => dTMP. dTDP + H2O <=> dTMP + Orthophosphate (R02092, EC 3.6.1.5). Catalysed by apyrase: ENTPD1, ENTPD3.
* dTTP => dTDP. dTTP + H2O <=> dTDP + Orthophosphate (R02095, EC 3.6.1.5). Catalysed by apyrase: ENTPD1, ENTPD3.
* dTTP => dTMP. dTTP + H2O <=> dTMP + Diphosphate (R11323, EC 3.6.1.9). Catalysed by ectonucleotide pyrophosphatase/phosphodiesterase family member 1/3: ENPP1 (102427592), ENPP3 (102442736).
* UTP => UDP. UTP + H2O <=> UDP + Orthophosphate (R00159, EC 3.6.1.5). Catalysed by apyrase: ENTPD1, ENTPD3.
* UTP => UMP. UTP + H2O <=> UMP + Diphosphate (R00662, EC 3.6.1.9). Catalysed by ectonucleotide pyrophosphatase/phosphodiesterase family member 1/3: ENPP1, ENPP3.
* CTP => CMP. CTP + H2O <=> CMP + Diphosphate (R00515, EC 3.6.1.9). Catalysed by ectonucleotide pyrophosphatase/phosphodiesterase family member 1/3: ENPP1, ENPP3.
* Cytidine => CMP. ATP + Cytidine <=> ADP + CMP (R00513, EC 2.7.1.48). Catalysed by uridine kinase: 102417227, UCK2, UCKL1.
* CMP => Cytidine. CMP + H2O <=> Cytidine + Orthophosphate (R00511, EC 3.1.3.5, 3.1.3.91). Catalysed by 5'-nucleotidase: NT5C2, 102427533, NT5C, 102430318, NT5C1A; 5'-nucleotidase: NT5E; 7-methylguanosine nucleotidase: NT5C3A (102426045), NT5C3B (102433892).
* Cytidine => CMP. UTP + Cytidine <=> UDP + CMP (R00516). Catalysed by uridine kinase: 102417227, UCK2, UCKL1.
* CMP <=> CDP. ATP + CMP <=> ADP + CDP (R00512, EC 2.7.4.14). Catalysed by UMP-CMP kinase: CMPK1; UMP-CMP kinase 2, mitochondrial: CMPK2.
* CDP => CMP. CDP + H2O <=> CMP + Orthophosphate (R00514, EC 3.6.1.5). Catalysed by apyrase: ENTPD1, ENTPD3.
* dCTP => dCMP. dCTP + H2O <=> dCMP + Diphosphate (R01668, EC 3.6.1.12). Catalysed by dCTP diphosphatase: DCTPP1 (102436112).
* dCMP => dUMP. dCMP + H2O <=> dUMP + Ammonia (R01663, EC 3.5.4.12). Catalysed by dCMP deaminase: DCTD (102418787).
* dCMP => Deoxycytidine. dCMP + H2O <=> Deoxycytidine + Orthophosphate (R01664, EC 3.1.3.5, 3.1.3.89). Catalysed by 5'-nucleotidase: NT5C2, 102427533, NT5C, 102430318, NT5C1A; 5'-deoxynucleotidase: HDDC2; 5'-nucleotidase: NT5E.
* Deoxycytidine => dCMP. ATP + Deoxycytidine <=> ADP + dCMP (R01666, EC 2.7.1.74). Catalysed by deoxycitidine/deoxyadenosine/deoxyguanosine kinase: DCK (102435442).
* dCMP <=> dCDP. ATP + dCMP <=> ADP + dCDP (R01665, EC 2.7.4.14). Catalysed by UMP-CMP kinase: CMPK1; UMP-CMP kinase 2, mitochondrial: CMPK2.
* 2'-Deoxy-5-hydroxymethylcytidine-5'-diphosphate => 2'-Deoxy-5-hydroxymethylcytidine-5'-triphosphate. 2'-Deoxy-5-hydroxymethylcytidine-5'-diphosphate + ATP <=> 2'-Deoxy-5-hydroxymethylcytidine-5'-triphosphate + ADP (R00139, EC 2.7.4.6). Catalysed by nucleoside-diphosphate kinase: NME4, 102421724, NME7, 102433716, NME3, 106699533.
* Deoxycytidine => Deoxyuridine. Deoxycytidine + H2O <=> Deoxyuridine + Ammonia (R02485, EC 3.5.4.5). Catalysed by cytidine deaminase: CDA (102433068).
* Cytidine => CMP. GTP + Cytidine <=> GDP + CMP (R00517, EC 2.7.1.48). Catalysed by uridine kinase: 102417227, UCK2, UCKL1.
* Cytidine => CMP. dATP + Cytidine <=> dADP + CMP (R01548). Catalysed by uridine kinase: 102417227, UCK2, UCKL1.
* Cytidine => Uridine. Cytidine + H2O <=> Uridine + Ammonia (R01878, EC 3.5.4.5). Catalysed by cytidine deaminase: CDA.
* Cytidine => CMP. dGTP + Cytidine <=> dGDP + CMP (R02091). Catalysed by uridine kinase: 102417227, UCK2, UCKL1.
* Cytidine => CMP. dCTP + Cytidine <=> dCDP + CMP (R02371). Catalysed by uridine kinase: 102417227, UCK2, UCKL1.
* Cytidine => CMP. dUTP + Cytidine <=> dUDP + CMP (R02372). Catalysed by uridine kinase: 102417227, UCK2, UCKL1.
* CTP => CDP. CTP + H2O <=> CDP + Orthophosphate (R00569, EC 3.6.1.5). Catalysed by apyrase: ENTPD1, ENTPD3.
* P1,P4-Bis(5'-uridyl) tetraphosphate => UTP. P1,P4-Bis(5'-uridyl) tetraphosphate + H2O <=> UTP + UMP (R00969, EC 3.6.1.17). Catalysed by bis(5'-nucleosidyl)-tetraphosphatase: NUDT2 (102429432).

## Compounds on the reference map, across all species
UDP; DNA; RNA; CMP; CTP; L-Glutamine; UTP; Urea; beta-Alanine; UMP; Uracil; CDP; 5-Phospho-alpha-D-ribose 1-diphosphate; Carbamoyl phosphate; Thymine; Thymidine; 3-Oxopropanoate; dCMP; Orotate; Uridine; (S)-Dihydroorotate; dTDP; dTMP; dUMP; Cytosine; Malonate; 5,6-Dihydrouracil; N-Carbamoyl-L-aspartate; dCTP; dTTP; dUTP; Cytidine; Deoxyuridine; 2-Deoxy-D-ribose 1-phosphate; dCDP; Barbiturate; Deoxycytidine; 3',5'-Cyclic CMP; 3-Hydroxypropanoate; Orotidine 5'-phosphate; Pseudouridine 5'-phosphate; (R)-3-Amino-2-methylpropanoate; dUDP; 3'-UMP; Carbamate; Pseudouridine; Methylmalonate; 2',3'-Cyclic CMP; 2',3'-Cyclic UMP; 5-Methylcytosine; 3-Ureidopropionate; 5-Hydroxymethyldeoxycytidylate; 5-Methylbarbiturate; 3'-CMP; P1,P4-Bis(5'-uridyl) tetraphosphate; 2'-Deoxy-5-hydroxymethylcytidine-5'-diphosphate; 2'-Deoxy-5-hydroxymethylcytidine-5'-triphosphate; 3-Oxo-3-ureidopropanoate; (Z)-3-Ureidoacrylate peracid; (Z)-3-Peroxyaminoacrylate; Aminoacrylate; Ureidoacrylate; 3-Oxo-3-ureidoisobutyrate; (R)-5,6-Dihydrothymine; (R)-3-Ureidoisobutyrate; 3',5'-Cyclic UMP

This pathway is Pyrimidine metabolism - Myotis lucifugus (little brown bat).
KEGG pathway mlf00240
Class: Metabolism > Nucleotide metabolism

## Modules complete in this genome
* Pyrimidine degradation, uracil => beta-alanine, thymine => 3-aminoisobutanoate (M00046)
* Pyrimidine ribonucleotide biosynthesis, UMP => UDP/UTP,CDP/CTP (M00052)
* Deoxyribonucleotide biosynthesis, ADP/GDP/CDP/UDP => dATP/dGTP/dCTP/dUTP (M00053)
* Pyrimidine deoxyribonucleotide biosynthesis, UDP => dTTP (M00938)

## Related pathways
* Pentose phosphate pathway; Arginine biosynthesis; Alanine, aspartate and glutamate metabolism; Valine, leucine and isoleucine degradation; beta-Alanine metabolism
